Arginine biosynthesis in Saccharopolyspora erythraea NRRL 2338

Genome GCF_000062885.1 (Actinomycetota); 12 of 12 orthologous groups present.

- ArgA, N-acetylglutamate synthase (COG1246; EC 2.3.1.1): SACE_RS01485 (WP_009946945.1, 167 aa), SACE_RS07975 (WP_009943941.1, 166 aa), SACE_RS24910 (WP_009942453.1, 171 aa), SACE_RS28195 (WP_009943096.1, 168 aa), SACE_RS28200 (WP_029621399.1, 178 aa), SACE_RS30135 (WP_009948487.1, 156 aa), SACE_RS30140 (WP_231849844.1, 163 aa)
- ArgJ, Glutamate N-acetyltransferase (ornithine transacetylase) (COG1364; EC 2.3.1.1;EC 2.3.1.35): SACE_RS25400 (WP_009951371.1, 385 aa)
- ArgB, N-acetylglutamate kinase (COG0548; EC 2.7.2.8): SACE_RS25395 (WP_009951373.1, 303 aa)
- ArgC, N-acetyl-gamma-glutamylphosphate reductase (COG0002; EC 1.2.1.38): SACE_RS25410 (WP_009951368.1, 342 aa)
- ArgD, Acetylornithine aminotransferase (COG0160; EC 2.6.1.11): SACE_RS02390 (WP_009947388.1, 415 aa), SACE_RS03865 (WP_231849919.1, 455 aa), SACE_RS12880 (WP_009948584.1, 443 aa), SACE_RS16575 (WP_009942327.1, 435 aa), SACE_RS18250 (WP_029622003.1, 418 aa), SACE_RS28875 (WP_009943655.1, 440 aa)
- ArgD, Acetylornithine aminotransferase (COG4992; EC 2.6.1.11;EC 2.6.1.17): SACE_RS09190 (WP_011873493.1, 419 aa), SACE_RS20040 (WP_011874251.1, 824 aa), SACE_RS25390 (WP_009951375.1, 393 aa)
- ArgE, Acetylornithine deacetylase (COG0624; EC 3.5.1.16): SACE_RS04975 (WP_009949317.1, 361 aa), SACE_RS11225 (WP_009945799.1, 451 aa), SACE_RS13505 (WP_009947819.1, 463 aa), SACE_RS15545 (WP_009945612.1, 432 aa), SACE_RS22420 (WP_009943494.1, 383 aa), SACE_RS22850 (WP_009948405.1, 384 aa), SACE_RS30780 (WP_009945954.1, 399 aa), SACE_RS32030 (WP_009943425.1, 431 aa), SACE_RS35195 (WP_011875304.1, 472 aa)
- CarA, Carbamoylphosphate synthase small subunit (COG0505; EC 6.3.5.5): SACE_RS10190 (WP_009943038.1, 373 aa)
- CarB, Carbamoylphosphate synthase large subunit (COG0458; EC 6.3.5.5): SACE_RS10195 (WP_009943037.1, 1110 aa)
- ArgF, Ornithine carbamoyltransferase (COG0078; EC 2.1.3.3): SACE_RS20810 (WP_009949571.1, 317 aa), SACE_RS25385 (WP_009951376.1, 309 aa)
- ArgG, Argininosuccinate synthase (COG0137; EC 6.3.4.5): SACE_RS14145 (WP_009949409.1, 472 aa)
- ArgH, Argininosuccinate lyase (COG0165; EC 4.3.2.1): SACE_RS25375 (WP_009951557.1, 480 aa)
